# Pantothenate and CoA biosynthesis - Wolbachia endosymbiont of Aedes albopictus
KEGG pathway weq00770
Organism: Wolbachia endosymbiont of Aedes albopictus (Prokaryotes > Bacteria > Alphaproteobacteria > Wolbachia)
The steps and any description are KEGG's general ones. This genome's genes are matched to them by orthology.
Class: Metabolism > Metabolism of cofactors and vitamins

Reactions:
Pantetheine 4'-phosphate <=> Dephospho-CoA. ATP + Pantetheine 4'-phosphate <=> Diphosphate + Dephospho-CoA (R03035, EC 2.7.7.3). Catalysed by pantetheine-phosphate adenylyltransferase: coaD (NHG98_02720).
Dephospho-CoA => CoA. ATP + Dephospho-CoA <=> ADP + CoA (R00130, EC 2.7.1.24). Catalysed by dephospho-CoA kinase: coaE (NHG98_03320).
CoA + Apo-[acyl-carrier protein] => Acyl-carrier protein + Adenosine 3',5'-bisphosphate. CoA + Apo-[acyl-carrier protein] <=> Adenosine 3',5'-bisphosphate + Acyl-carrier protein (R01625, EC 2.7.8.7). Catalysed by holo-[acyl-carrier protein] synthase: NHG98_05920.
